A KEGG organism pathway
Organism: Crinalium epipsammum (Prokaryotes > Bacteria > Cyanobacteriota > Crinalium)
Genes are placed on KEGG's reference pathway by orthology. The organism may not use every step.

## Reactions
  5-Oxopentanoate <=> Glutarate. 5-Oxopentanoate + NAD+ + H2O <=> Glutarate + NADH + H+ (R02401, EC 1.2.1.20). Catalysed by succinate-semialdehyde dehydrogenase / glutarate-semialdehyde dehydrogenase: Cri9333_3127.
  Acetoacetyl-CoA => Acetyl-CoA. 2 Acetyl-CoA <=> CoA + Acetoacetyl-CoA (R00238, EC 2.3.1.9). Catalysed by acetyl-CoA C-acetyltransferase: Cri9333_1485.
  Enzyme N6-(dihydrolipoyl)lysine => Enzyme N6-(lipoyl)lysine. Enzyme N6-(dihydrolipoyl)lysine + NAD+ <=> Enzyme N6-(lipoyl)lysine + NADH + H+ (R07618, EC 1.8.1.4). Catalysed by dihydrolipoyl dehydrogenase: Cri9333_3573.
  4-Trimethylammoniobutanal => 4-Trimethylammoniobutanoate. 4-Trimethylammoniobutanal + NAD+ + H2O <=> 4-Trimethylammoniobutanoate + NADH + H+ (R03283, EC 1.2.1.3). Catalysed by aldehyde dehydrogenase (NAD+): Cri9333_2452.

Name of this pathway: Lysine degradation - Crinalium epipsammum
KEGG pathway cep00310
Class: Metabolism > Amino acid metabolism
